L-serine biosynthesis in Rhodococcus coprophilus

Class: Amino-acid biosynthesis. Proteins placed by automatic annotation (unreviewed entries).

Sub-pathway: L-serine from 3-phospho-D-glycerate
Step 1 of 3: phosphoglycerate dehydrogenase (EC 1.1.1.95); 2-oxoglutarate reductase (EC 1.1.1.399). Genes: serA (NCTC10994_04084, A0A2X4UK13)
  (2R)-3-phosphoglycerate + NAD(+) = 3-phosphooxypyruvate + NADH + H(+) [RHEA:12641]
  (R)-2-hydroxyglutarate + NAD(+) = 2-oxoglutarate + NADH + H(+) [RHEA:49612]
Step 2 of 3: phosphoserine transaminase (EC 2.6.1.52). Genes: serC (NCTC10994_01804, A0A2X4TVM1)
  O-phospho-L-serine + 2-oxoglutarate = 3-phosphooxypyruvate + L-glutamate [RHEA:14329]
  4-(phosphooxy)-L-threonine + 2-oxoglutarate = (R)-3-hydroxy-2-oxo-4-phosphooxybutanoate + L-glutamate [RHEA:16573]
Step 3 of 3: phosphoserine phosphatase (EC 3.1.3.3). Genes: serB_3 (NCTC10994_04040, A0A2X4USX3)
  O-phospho-L-serine + H2O = L-serine + phosphate [RHEA:21208]
  O-phospho-D-serine + H2O = D-serine + phosphate [RHEA:24873]
